# Taurine and hypotaurine metabolism - Roseobacter denitrificans
KEGG pathway rde00430
Organism: Roseobacter denitrificans (Prokaryotes > Bacteria > Alphaproteobacteria > Roseobacter)
The steps and any description are KEGG's general ones. This genome's genes are matched to them by orthology.
Class: Metabolism > Metabolism of other amino acids

Phosphate acetyltransferase-acetate kinase pathway, acetyl-CoA => acetate (module M00579, complete in this genome):
1) Acetyl-CoA <=> Acetyl phosphate. Acetyl-CoA + Orthophosphate <=> CoA + Acetyl phosphate (R00230, EC 2.3.1.8). Catalysed by phosphate acetyltransferase: pta (RD1_0821).
2) Acetyl phosphate <=> Acetate. ATP + Acetate <=> ADP + Acetyl phosphate (R00315, EC 2.7.2.1). Catalysed by acetate kinase: ackA (RD1_3831).

Further reactions:
Sulfoacetaldehyde => Acetyl phosphate + Sulfite. Sulfoacetaldehyde + Orthophosphate <=> Acetyl phosphate + Sulfite (R05651, EC 2.3.3.15). Catalysed by sulfoacetaldehyde acetyltransferase: xsc (RD1_0826), xsc (RD1_0977).
Sulfoacetate => Sulfoacetyl-CoA. Sulfoacetate + CoA + ATP <=> Sulfoacetyl-CoA + AMP + Diphosphate (R13030, EC 6.2.1.-). Catalysed by sulfoacetate-CoA ligase: RD1_2917.
Sulfoacetyl-CoA => Sulfoacetaldehyde. Sulfoacetaldehyde + CoA + NADP+ <=> Sulfoacetyl-CoA + NADPH + H+ (R09557, EC 1.2.1.81). Catalysed by sulfoacetaldehyde dehydrogenase: adhE (RD1_2918).
Taurine => Sulfoacetaldehyde. Taurine + H2O + 2 Ferricytochrome c <=> Sulfoacetaldehyde + Ammonia + 2 Ferrocytochrome c + 2 H+ (R01685, EC 1.4.2.-). Catalysed by taurine dehydrogenase small subunit: tauX (RD1_0829); taurine dehydrogenase large subunit: tauD (RD1_0828).
Taurine => 5-L-Glutamyl-taurine. (5-L-Glutamyl)-peptide + Taurine <=> Peptide + 5-L-Glutamyl-taurine (R01687, EC 2.3.2.2). Catalysed by gamma-glutamyltranspeptidase / glutathione hydrolase: ggtA (RD1_0028), ggtA (RD1_2179), ggt (RD1_3436).
Taurine + Pyruvate <=> Sulfoacetaldehyde + L-Alanine (R05652, EC 2.6.1.77). Catalysed by taurine-pyruvate aminotransferase: tpa (RD1_0981).
L-Alanine <=> Pyruvate. L-Alanine + NAD+ + H2O <=> Pyruvate + Ammonia + NADH + H+ (R00396, EC 1.4.1.1). Catalysed by alanine dehydrogenase: ald (RD1_1033).

Modules complete in this genome:
Phosphate acetyltransferase-acetate kinase pathway, acetyl-CoA => acetate (M00579)
